Peptidoglycan biosynthesis in Streptococcus oralis subsp. oralis

Class: Cell wall biogenesis. Proteins placed by automatic annotation (unreviewed entries).

Member: tetrahydrofolate synthase (EC 6.3.2.17). Genes: B7712_01500 (A0A1X1I7C7), B7712_09390 (A0A1X1I8R4)
  (6S)-5,6,7,8-tetrahydrofolyl-(gamma-L-Glu)(n) + L-glutamate + ATP = (6S)-5,6,7,8-tetrahydrofolyl-(gamma-L-Glu)(n+1) + ADP + phosphate + H(+) [RHEA:10580]
Member: D-alanine--D-alanine ligase (EC 6.3.2.4). Genes: ddl (B7712_02890, A0A1X1GRP8)
  2 D-alanine + ATP = D-alanyl-D-alanine + ADP + phosphate + H(+) [RHEA:11224]
Member: UDP-N-acetylmuramate dehydrogenase (EC 1.3.1.98). Genes: murB (B7712_08000, A0A1X1GNV4)
  UDP-N-acetyl-alpha-D-muramate + NADP(+) = UDP-N-acetyl-3-O-(1-carboxyvinyl)-alpha-D-glucosamine + NADPH + H(+) [RHEA:12248]
Member: glutamate racemase (EC 5.1.1.3). Genes: murI (B7712_00755, A0A1X1GSX2)
  L-glutamate = D-glutamate [RHEA:12813]
Member: UDP-N-acetylmuramoyl-L-alanine--D-glutamate ligase (EC 6.3.2.9). Genes: murD (B7712_04885, A0A1X1GL19)
  UDP-N-acetyl-alpha-D-muramoyl-L-alanine + D-glutamate + ATP = UDP-N-acetyl-alpha-D-muramoyl-L-alanyl-D-glutamate + ADP + phosphate + H(+) [RHEA:16429]
Member: UDP-N-acetylmuramoyl-L-alanyl-D-glutamate--L-lysine ligase (EC 6.3.2.7). Genes: murE (B7712_02470, A0A1X1GSF8)
  UDP-N-acetyl-alpha-D-muramoyl-L-alanyl-D-glutamate + L-lysine + ATP = UDP-N-acetyl-alpha-D-muramoyl-L-alanyl-gamma-D-glutamyl-L-lysine + ADP + phosphate + H(+) [RHEA:17969]
Member: UDP-N-acetylglucosamine 1-carboxyvinyltransferase (EC 2.5.1.7). Genes: murA (B7712_01310, A0A1X1GT66), murA (B7712_05980, A0A1X1I0W0)
  phosphoenolpyruvate + UDP-N-acetyl-alpha-D-glucosamine = UDP-N-acetyl-3-O-(1-carboxyvinyl)-alpha-D-glucosamine + phosphate [RHEA:18681]
Member: phospho-N-acetylmuramoyl-pentapeptide-transferase (EC 2.7.8.13). Genes: mraY (B7712_00790, A0A0F2DQ77)
  UDP-N-acetyl-alpha-D-muramoyl-L-alanyl-gamma-D-glutamyl-L-lysyl-D-alanyl-D-alanine + di-trans,octa-cis-undecaprenyl phosphate = Mur2Ac(oyl-L-Ala-gamma-D-Glu-L-Lys-D-Ala-D-Ala)-di-trans,octa-cis-undecaprenyl diphosphate + UMP [RHEA:21920]
Member: undecaprenyldiphospho-muramoylpentapeptide beta-N-acetylglucosaminyltransferase (EC 2.4.1.227). Genes: murG (B7712_04880, A0A1X1GKM7)
  Mur2Ac(oyl-L-Ala-gamma-D-Glu-L-Lys-D-Ala-D-Ala)-di-trans,octa-cis-undecaprenyl diphosphate + UDP-N-acetyl-alpha-D-glucosamine = beta-D-GlcNAc-(1->4)-Mur2Ac(oyl-L-Ala-gamma-D-Glu-L-Lys-D-Ala-D-Ala)-di-trans,octa-cis-undecaprenyl diphosphate + UDP + H(+) [RHEA:23192]
Member: UDP-N-acetylmuramate--L-alanine ligase (EC 6.3.2.8). Genes: murC (B7712_02435, A0A1X1GSJ0)
  UDP-N-acetyl-alpha-D-muramate + L-alanine + ATP = UDP-N-acetyl-alpha-D-muramoyl-L-alanine + ADP + phosphate + H(+) [RHEA:23372]
Member: UDP-N-acetylmuramoyl-tripeptide--D-alanyl-D-alanine ligase (EC 6.3.2.10). Genes: murF (B7712_02885, A0A1X1I486)
  D-alanyl-D-alanine + UDP-N-acetyl-alpha-D-muramoyl-L-alanyl-gamma-D-glutamyl-meso-2,6-diaminopimelate + ATP = UDP-N-acetyl-alpha-D-muramoyl-L-alanyl-gamma-D-glutamyl-meso-2,6-diaminopimeloyl-D-alanyl-D-alanine + ADP + phosphate + H(+) [RHEA:28374]
  UDP-N-acetyl-alpha-D-muramoyl-L-alanyl-gamma-D-glutamyl-L-lysine + D-alanyl-D-alanine + ATP = UDP-N-acetyl-alpha-D-muramoyl-L-alanyl-gamma-D-glutamyl-L-lysyl-D-alanyl-D-alanine + ADP + phosphate + H(+) [RHEA:16085]
Member: lipid II isoglutaminyl synthase (glutamine-hydrolyzing) (EC 6.3.5.13); glutaminase (EC 3.5.1.2). Genes: gatD (B7712_05035, A0A1X1GKL4)
  beta-D-GlcNAc-(1->4)-Mur2Ac(oyl-L-Ala-gamma-D-Glu-L-Lys-D-Ala-D-Ala)-di-trans,octa-cis-undecaprenyl diphosphate + L-glutamine + ATP + H2O = beta-D-GlcNAc-(1->4)-Mur2Ac(oyl-L-Ala-D-isoglutaminyl-L-Lys-D-Ala-D-Ala)-di-trans,octa-cis-undecaprenyl diphosphate + L-glutamate + ADP + phosphate + H(+) [RHEA:57928]
  L-glutamine + H2O = L-glutamate + NH4(+) [RHEA:15889]
Member: lipid II isoglutaminyl synthase (glutamine-hydrolyzing) (EC 6.3.5.13). Genes: murT (B7712_05030, A0A1X1GKM5)
  beta-D-GlcNAc-(1->4)-Mur2Ac(oyl-L-Ala-gamma-D-Glu-L-Lys-D-Ala-D-Ala)-di-trans,octa-cis-undecaprenyl diphosphate + L-glutamine + ATP + H2O = beta-D-GlcNAc-(1->4)-Mur2Ac(oyl-L-Ala-D-isoglutaminyl-L-Lys-D-Ala-D-Ala)-di-trans,octa-cis-undecaprenyl diphosphate + L-glutamate + ADP + phosphate + H(+) [RHEA:57928]
  beta-D-GlcNAc-(1->4)-Mur2Ac(oyl-L-Ala-gamma-D-Glu-L-Lys-D-Ala-D-Ala)-di-trans,octa-cis-undecaprenyl diphosphate + ATP = beta-D-GlcNAc-(1->4)-Mur2Ac(oyl-L-Ala-gamma-D-O-P-Glu-L-Lys-D-Ala-D-Ala)-di-trans,octa-cis-undecaprenyl diphosphate + ADP [RHEA:59488]
  beta-D-GlcNAc-(1->4)-Mur2Ac(oyl-L-Ala-gamma-D-O-P-Glu-L-Lys-D-Ala-D-Ala)-di-trans,octa-cis-undecaprenyl diphosphate + NH4(+) = beta-D-GlcNAc-(1->4)-Mur2Ac(oyl-L-Ala-D-isoglutaminyl-L-Lys-D-Ala-D-Ala)-di-trans,octa-cis-undecaprenyl diphosphate + phosphate + H(+) [RHEA:57932]
Other members. Genes: B7712_06010 (A0A1X1ICH7)
